Riboflavin biosynthesis in Mesorhizobium tamadayense

Class: Cofactor biosynthesis. Proteins placed by automatic annotation (unreviewed entries).

Sub-pathway: 2-hydroxy-3-oxobutyl phosphate from D-ribulose 5-phosphate
Step 1 of 1: 3,4-dihydroxy-2-butanone-4-phosphate synthase (EC 4.1.99.12). Genes: ribB (EH240_06145, A0A3P3G4L6)
  D-ribulose 5-phosphate = (2S)-2-hydroxy-3-oxobutyl phosphate + formate + H(+) [RHEA:18457]

Sub-pathway: 5-amino-6-(D-ribitylamino)uracil from GTP
Step 2 of 4: diaminohydroxyphosphoribosylaminopyrimidine deaminase (EC 3.5.4.26); 5-amino-6-(5-phosphoribosylamino)uracil reductase (EC 1.1.1.193). Genes: ribD (EH240_16555, A0A3P3FQU3)
  2,5-diamino-6-hydroxy-4-(5-phosphoribosylamino)-pyrimidine + H2O + H(+) = 5-amino-6-(5-phospho-D-ribosylamino)uracil + NH4(+) [RHEA:21868]
  5-amino-6-(5-phospho-D-ribitylamino)uracil + NADP(+) = 5-amino-6-(5-phospho-D-ribosylamino)uracil + NADPH + H(+) [RHEA:17845]

Sub-pathway: riboflavin from 2-hydroxy-3-oxobutyl phosphate and 5-amino-6-(D-ribitylamino)uracil
Step 1 of 2: 6,7-dimethyl-8-ribityllumazine synthase (EC 2.5.1.78). Genes: ribH (EH240_19265, A0A3P3FIH4), ribH (EH240_16540, A0A3P3FQV3)
  (2S)-2-hydroxy-3-oxobutyl phosphate + 5-amino-6-(D-ribitylamino)uracil = 6,7-dimethyl-8-(1-D-ribityl)lumazine + phosphate + 2 H2O + H(+) [RHEA:26152]
